# Exopolysaccharide biosynthesis - Streptomyces violaceusniger
KEGG pathway svl00543
Organism: Streptomyces violaceusniger (Prokaryotes > Bacteria > Actinomycetota > Streptomyces)
Projected from a reference pathway through KEGG orthologs, so not all of it need apply to this organism.
Class: Metabolism > Glycan biosynthesis and metabolism

## Genes
* Strvi_1672: Glycosyl transferase, family 4, conserved region-containing protein [K02851; EC 2.7.8.33, 2.7.8.35]
